CDP-diacylglycerol biosynthesis in Zymoseptoria tritici IPO323

Class: Phospholipid metabolism. Proteins placed by automatic annotation (unreviewed entries).

Sub-pathway: CDP-diacylglycerol from sn-glycerol 3-phosphate
Step 3 of 3: phosphatidate cytidylyltransferase (EC 2.7.7.41). Genes: MYCGRDRAFT_110994 (F9XLM0)
  a 1,2-diacyl-sn-glycero-3-phosphate + CTP + H(+) = a CDP-1,2-diacyl-sn-glycerol + diphosphate [RHEA:16229]

Not placed at a step:
Other members. Genes: MYCGRDRAFT_65576 (F9WXS4)
